EMBL GEMs Nocardia jiangxiensis NBRC 101359: Valine, leucine and isoleucine degradation
Organism: Nocardia jiangxiensis NBRC 101359
4 reactions and 4 genes.
The model file names no subsystems; reactions are grouped by the subsystem or pathway that their identifiers have in BiGG, VMH, KEGG or MetaCyc, so a group may be only a fragment of its pathway.

- H2O + 2-Methylprop-2-enoyl-CoA => (S)-3-Hydroxyisobutyryl-CoA in the cytosol. 3-hydroxyacyl-CoA dehydratase (3-hydroxyisobutyryl-CoA) (mitochondria) (EC 4.2.1.17), no gene assigned.
- H2O + Trans-2-Methylbut-2-enoyl-CoA <=> (S)-3-Hydroxy-2-methylbutyryl-CoA in the cytosol. 2 Methylprop 2 enoyl CoA  2 Methylbut 2 enoyl CoA (EC 4.2.1.17), encoded by WP_040831394.1 or WP_085997664.1.
- NAD+ + (S)-3-Hydroxy-2-methylbutyryl-CoA <=> H+ + NADH + 2-Methyl-3-acetoacetyl-CoA in the cytosol. 3 hydroxyacyl CoA dehydrogenase  2 Methylacetoacetyl CoA (EC 1.1.1.35), no gene assigned.
- CoA + 2-Methyl-3-acetoacetyl-CoA => Acetyl-CoA + Propanoyl-CoA in the cytosol. 2-Methylacetyl-CoA thiolase (EC 2.3.1.9), encoded by WP_040827879.1 or WP_040831925.1.

Genes: WP_040831394.1, WP_085997664.1, WP_040827879.1, WP_040831925.1